Enterobactin biosynthesis in Mesorhizobium sangaii

Class: Siderophore biosynthesis. Proteins placed by automatic annotation (unreviewed entries).

Member. Genes: HNQ71_006945 (A0A841PGF9)
  apo-[peptidyl-carrier protein] + CoA = holo-[peptidyl-carrier protein] + adenosine 3',5'-bisphosphate + H(+) [RHEA:46228]
  apo-[aryl-carrier protein] + CoA = holo-[aryl-carrier protein] + adenosine 3',5'-bisphosphate + H(+) [RHEA:48404]
Member. Genes: HNQ71_005075 (A0A841PVI1)
  apo-[aryl-carrier protein] + CoA = holo-[aryl-carrier protein] + adenosine 3',5'-bisphosphate + H(+) [RHEA:48404]
  apo-[peptidyl-carrier protein] + CoA = holo-[peptidyl-carrier protein] + adenosine 3',5'-bisphosphate + H(+) [RHEA:46228]
